Organism: Clostridium putrefaciens. Proteins placed by automatic annotation (unreviewed entries).

Other members. Genes: sirC (NCTC9836_01223, A0A381J7F3)

Pathway: siroheme biosynthesis (porphyrin-containing compound metabolism) in Clostridium putrefaciens.
